One subsystem of AGORA2 Synergistes sp 3 1 syn1, a genome-scale metabolic model of Synergistes sp 3 1 syn1, version 2.01: 9 reactions and 11 genes.

1. Formate Dehydrogenase, EC 1.2.1.2
   Formate + NAD+ → CO2 + NADH  (cytosol)
   Genes: HMPREF1006_RS15390
   Rhea 15988; KEGG R00519; MetaNetX MNXR99475

2. Glycolate oxidase, EC 1.1.3.15
   glycolate + O2 → glyoxylate + Hydrogen peroxide  (cytosol)
   Genes: unknown gene and (HMPREF1006_RS06600 or HMPREF1006_RS06920)
   Rhea 25314; KEGG R00475; MetaNetX MNXR100338

3. Glycolate oxidase, EC 1.1.3.15
   glycolate + Ubiquinone-8 → glyoxylate + Ubiquinol-8  (cytosol)
   Genes: (HMPREF1006_RS06600 or HMPREF1006_RS06920) and unknown genes
   MetaNetX MNXR55600

4. Glycolate oxidase, EC 1.1.3.15
   glycolate + Menaquinone 8 → glyoxylate + Menaquinol 8  (cytosol)
   Genes: unknown genes and (HMPREF1006_RS06600 or HMPREF1006_RS06920)
   MetaNetX MNXR69173

5. Glycolate oxidase, EC 1.1.3.15
   2-Demethylmenaquinone 8 + glycolate → 2-Demethylmenaquinol 8 + glyoxylate  (cytosol)
   Genes: unknown genes and (HMPREF1006_RS06600 or HMPREF1006_RS06920)
   MetaNetX MNXR69174

6. lacaldehyde reductase (S-propane-1,2-diol forming), EC 1.1.1.77
   H+ + (S)-lactaldehyde + NADH ⇌ (S)-propane-1,2-diol + NAD+  (cytosol)
   Genes: HMPREF1006_RS10895
   Rhea 15936; KEGG R02258; MetaNetX MNXR95714

7. L(+)-tartrate dehydratase, EC 4.2.1.32
   L-tartrate → H2O + Oxaloacetate  (cytosol)
   Genes: HMPREF1006_RS07875 or (HMPREF1006_RS02610 or HMPREF1006_RS07870)
   MetaNetX MNXR8544

8. tartronate semialdehyde reductase irreversible
   2-Hydroxy-3-oxopropanoate + H+ + NADH → D-glycerate + NAD+  (cytosol)
   Genes: HMPREF1006_RS04525 or HMPREF1006_RS02750 or HMPREF1006_RS06190 or HMPREF1006_RS12285

9. tartronate semialdehyde reductase, NADP, EC 1.1.1.60
   2-Hydroxy-3-oxopropanoate + H+ + NADPH ⇌ D-glycerate + NADP+  (cytosol)
   Genes: HMPREF1006_RS04525 or HMPREF1006_RS02750 or HMPREF1006_RS06190 or HMPREF1006_RS12285
   MetaNetX MNXR6034

Genes: HMPREF1006_RS15390, HMPREF1006_RS06600, HMPREF1006_RS06920, HMPREF1006_RS10895, HMPREF1006_RS07875, HMPREF1006_RS02610, HMPREF1006_RS07870, HMPREF1006_RS04525, HMPREF1006_RS02750, HMPREF1006_RS06190, HMPREF1006_RS12285

Subsystem: Glyoxylate and dicarboxylate metabolism